Adenosylcobalamin biosynthesis in Nocardia mexicana

Class: Cofactor biosynthesis. Proteins placed by automatic annotation (unreviewed entries).

Sub-pathway: cob(II)yrinate a,c-diamide from precorrin-2 (aerobic route)
Step 9 of 10: hydrogenobyrinic acid a,c-diamide synthase (glutamine-hydrolyzing) (EC 6.3.5.9). Genes: cobB (DFR68_10745, A0A370GZ29)
  hydrogenobyrinate + 2 L-glutamine + 2 ATP + 2 H2O = hydrogenobyrinate a,c-diamide + 2 L-glutamate + 2 ADP + 2 phosphate + 2 H(+) [RHEA:12544]

Sub-pathway: adenosylcobalamin from cob(II)yrinate a,c-diamide
Step 2 of 7: corrinoid adenosyltransferase (EC 2.5.1.17). Genes: DFR68_1255 (A0A370GGZ0)
  2 cob(II)alamin + reduced [electron-transfer flavoprotein] + 2 ATP = 2 adenosylcob(III)alamin + 2 triphosphate + oxidized [electron-transfer flavoprotein] + 3 H(+) [RHEA:28671]
  2 cob(II)yrinate a,c diamide + reduced [electron-transfer flavoprotein] + 2 ATP = 2 adenosylcob(III)yrinate a,c-diamide + 2 triphosphate + oxidized [electron-transfer flavoprotein] + 3 H(+) [RHEA:11528]
Step 7 of 7: adenosylcobinamide-GDP ribazoletransferase (EC 2.7.8.26). Genes: cobS (DFR68_106444, A0A370H1W8)
  alpha-ribazole + adenosylcob(III)inamide-GDP = adenosylcob(III)alamin + GMP + H(+) [RHEA:16049]
  alpha-ribazole 5'-phosphate + adenosylcob(III)inamide-GDP = adenosylcob(III)alamin 5'-phosphate + GMP + H(+) [RHEA:23560]

Not placed at a step:
Member: nicotinate-nucleotide--dimethylbenzimidazole phosphoribosyltransferase (EC 2.4.2.21). Genes: cobT (DFR68_106445, A0A370H2F2)
  5,6-dimethylbenzimidazole + nicotinate beta-D-ribonucleotide = alpha-ribazole 5'-phosphate + nicotinate + H(+) [RHEA:11196]
Other members. Genes: cobQ (DFR68_10760, A0A370GZ64), DFR68_105406 (A0A370H417), DFR68_105410 (A0A370H439), DFR68_105411 (A0A370H4S1), DFR68_104320 (A0A370H643), cobD (DFR68_106530, A0A370H7I2), DFR68_105408 (A0A370H9C6)
